AGORA2 Treponema succinifaciens DSM 2489: Nucleotide salvage pathway
Organism: Treponema succinifaciens DSM 2489
4 reactions and 5 genes.

1. Adenine Phosphoribosyltransferase (ADPT), EC 2.4.2.7, 2.4.2.8
   Adenine + 5-Phospho-alpha-D-ribose 1-diphosphate -> AMP + Diphosphate  (cytosol)
   Genes: TRESU_RS09415_CDS_1 or TRESU_RS09415
   Rhea 16612; KEGG R00190; MetaNetX MNXR95482

2. Guanine Phosphoribosyltransferase (GUAPRT), EC 2.4.2.22, 2.4.2.7, 2.4.2.8
   Guanine + 5-Phospho-alpha-D-ribose 1-diphosphate -> GMP + Diphosphate  (cytosol)
   Genes: TRESU_RS09505
   Rhea 25427; KEGG R01229; MetaNetX MNXR100409

3. Hypoxanthine Phosphoribosyltransferase (Hypoxanthine) (HXPRT), EC 2.4.2.8
   Hypoxanthine + 5-Phospho-alpha-D-ribose 1-diphosphate -> IMP + Diphosphate  (cytosol)
   Genes: TRESU_RS09505
   Rhea 17976; KEGG R01132; MetaNetX MNXR100752

4. uracil phosphoribosyltransferase (UPPRT), EC 2.4.2.9
   5-Phospho-alpha-D-ribose 1-diphosphate + uracil -> Diphosphate + UMP  (cytosol)
   Genes: unknown gene and (TRESU_RS02375_CDS_1 or upp [TRESU_RS02375])
   KEGG R00966; MetaNetX MNXR105142

Genes: TRESU_RS09415_CDS_1, TRESU_RS09415, TRESU_RS09505, TRESU_RS02375_CDS_1, upp